Vegetative structure development

Organism: Quercus lobata
Source: Plant Reactome R-QLO-9031670; GO: developmental vegetative growth (GO:0080186)

Inferred computationally, by protein orthology, from the curated rice pathway; names of forms and residue numbers follow that pathway's proteins.

Part of: Growth and developmental processes
Contains the pathways:
- Regulation of leaf development
- Root structure development

Members (sub-pathways included) (46): ABI2, ARF11, ARF9, GATB, IAA16, KOR2, LBD15, LOC115950611, LOC115951190, LOC115952380, LOC115952558, LOC115957631, LOC115958370, LOC115959322, LOC115963054, LOC115963076, LOC115967281, LOC115967499, LOC115968284, LOC115969244, LOC115972225, LOC115975016, LOC115975819, LOC115982239, LOC115989416, LOC115991588, LOC115991984, LOC115991993, LOC115992741, LOC115993157, LOC115994936, LOC115995234, MPK3, ORC3, QL01p025285, QL01p051710, QL02p071976, QL05p043168, QL07p000916, QL10p048569, QL10p057267, QL10p058115, QL11p013542, QL11p042537, QL12p024227, XT2